RNA biosynthesis > RNA polymerase II-dependent transcription > RNA polymerase-II assembly and nuclear import
Micromonas commoda, MapMan bin assignment (PLAZA 5.0)

Identifier: 15.3.1
Parent bin: RNA biosynthesis > RNA polymerase II-dependent transcription
Child terms with annotated genes: RNA biosynthesis > RNA polymerase II-dependent transcription > RNA polymerase-II assembly and nuclear import > nuclear import factor (GPN1/QQT2) (1); RNA biosynthesis > RNA polymerase II-dependent transcription > RNA polymerase-II assembly and nuclear import > nuclear import factor (GPN2/QQT1) (1); RNA biosynthesis > RNA polymerase II-dependent transcription > RNA polymerase-II assembly and nuclear import > nuclear import factor (GPN3) (1)

RNA biosynthesis > RNA polymerase II-dependent transcription > RNA polymerase-II assembly and nuclear import > nuclear import factor (GPN1/QQT2) (1):
- MCO13G184

RNA biosynthesis > RNA polymerase II-dependent transcription > RNA polymerase-II assembly and nuclear import > nuclear import factor (GPN2/QQT1) (1):
MCO09G761

RNA biosynthesis > RNA polymerase II-dependent transcription > RNA polymerase-II assembly and nuclear import > nuclear import factor (GPN3) (1):
- MCO01G727
